EMBL GEMs Dyadobacter tibetensis Y620 1: Aromatic Compound degradation
Organism: Dyadobacter tibetensis Y620 1
9 reactions and 1 gene.
The model file names no subsystems; reactions are grouped by the subsystem or pathway that their identifiers have in BiGG, VMH, KEGG or MetaCyc, so a group may be only a fragment of its pathway.

reaction | equation | compartment | EC | gene rule | PMID
BCOALIG: Benzoate CoA ligase | ATP + CoA + 4 H+ + Benzoate => AMP + Diphosphate + Benzoyl-CoA | cytosol | 6.2.1.25 | WP_025761515.1 | -
BSCT: Benzoylsuccinyl-CoA thiolase | CoA + 4 H+ + O-Succinylbenzoyl-CoA <=> Succinyl-CoA + Benzoyl-CoA | cytosol | - | - | -
BZSCT: Benzylsuccinate CoA-transferase | Succinyl-CoA + Benzylsuccinate <=> Succinate + Benzylsuccinyl-CoA | cytosol | 2.8.3.15 | - | -
BCOALIG2: 4-hydroxybenzoate--coenzyme A ligase | 4-Hydroxybenzoate + ATP + CoA => AMP + Diphosphate + 4 hydroxybenoyl CoA | cytosol | 6.2.1.27 | WP_025761515.1 | -
4HBZR: 4-hydroxybenzoylCoA reducatse | 6 H+ + 4 hydroxybenoyl CoA + Ferredoxin (reduced form 4:2) => H2O + Benzoyl-CoA + Ferredoxin (oxidized form 4:2) | cytosol | - | - | -
BZSCD: Benzylsuccinyl-CoA dehydrogenase | FADH2 + E-Phenylitaconyl-CoA => FAD + Benzylsuccinyl-CoA | cytosol | - | - | -
BZSS: Benzylsuccinate synthase | Fumarate + Toluene <=> Benzylsuccinate | cytosol | 4.1.99.11 | - | -
PICH: Phenylitaconyl-CoA hydratase | H2O + E-Phenylitaconyl-CoA <=> (Hydroxymethylphenyl)succinyl-CoA | cytosol | 4.2.1.- | - | -
HMPSCD: 2-[hydroxy(phenyl)methyl]-succinyl-CoA dehydrogenase | NAD+ + (Hydroxymethylphenyl)succinyl-CoA <=> H+ + NADH + O-Succinylbenzoyl-CoA | cytosol | - | - | -